Terpenoid backbone biosynthesis in Pan troglodytes
Subsystem of Path2Models BMID000000141799, a genome-scale metabolic model of Pan troglodytes. It holds 16 reactions and 21 genes.
The model assigns no subsystems; reactions are grouped by the KEGG pathway of their KEGG reaction, so a group may be only a fragment of its pathway. Arrows are two-way because the pipeline did not curate directions.

reaction | equation | compartment | EC | gene rule | PMID
acetyl-CoA:acetoacetyl-CoA C-acetyltransferase (thioester-hydrolysing, carboxymethyl-forming) | H(+) + CoA + (3S)-3-hydroxy-3-methylglutaryl-CoA(5-) <=> acetoacetyl-CoA(4-) + H2O + acetyl-CoA(4-) | intracellular | 2.3.3.10, 4.1.3.5 | HMGCS2 or HMGCS1 | -
Acetyl-CoA:acetyl-CoA C-acetyltransferase | CoA + acetoacetyl-CoA(4-) <=> 2 acetyl-CoA(4-) | intracellular | 2.3.1.16, 2.3.1.9 | ACAT1 or ACAT2 | -
(R)-Mevalonate:NADP+ oxidoreductase (CoA acylating) | 2 H(+) + (3S)-3-hydroxy-3-methylglutaryl-CoA(5-) + 2 NADPH <=> CoA + (R)-mevalonate + 2 NADP(+) | intracellular | 1.1.1.34 | HMGCR | -
ATP:(R)-mevalonate 5-phosphotransferase | H(+) + (R)-5-phosphonatomevalonate(3-) + ADP <=> ATP + (R)-mevalonate | intracellular | 2.7.1.36 | MVK | -
Isopentenyl-diphosphate delta3-delta2-isomerase | Dimethylallyl diphosphate <=> Isopentenyl diphosphate | intracellular | 5.3.3.2 | IDI2 or IDI1 | -
ATP:(R)-5-diphosphomevalonate carboxy-lyase (adding ATP; isopentenyl-diphosphate-forming) | H(+) + CO(2) + ADP + Isopentenyl diphosphate + phosphate <=> ATP + (R)-Mevalonate-5-diphosphate | intracellular | 4.1.1.33 | MVD | -
ATP:(R)-5-phosphomevalonate phosphotransferase | (R)-Mevalonate-5-diphosphate + ADP <=> H(+) + ATP + (R)-5-phosphonatomevalonate(3-) | intracellular | 2.7.4.2 | PMVK | -
GPPSYN-RXN | Dimethylallyl diphosphate + Isopentenyl diphosphate <=> Geranyl diphosphate + diphosphate(3-) | intracellular | 2.5.1.1, 2.5.1.10, 2.5.1.29 | GGPS1 or FDPS | -
Geranyl-diphosphate:isopentenyl-diphosphate geranyltrans-transferase | Geranyl diphosphate + Isopentenyl diphosphate <=> diphosphate(3-) + Farnesyl diphosphate | intracellular | 2.5.1.1, 2.5.1.10, 2.5.1.29 | GGPS1 or FDPS | -
trans,trans-Farnesyl-diphosphate:isopentenyl-diphosphate farnesyltranstransferase | Farnesyl diphosphate + Isopentenyl diphosphate <=> diphosphate(3-) + Geranylgeranyl diphosphate | intracellular | 2.5.1.29 | GGPS1 | -
(2E,6E)-farnesyl-diphosphate:isopentenyl-diphosphate cistransferase (adding 10-55 isopentenyl units) | Farnesyl diphosphate + Isopentenyl diphosphate <=> diphosphate(3-) + Dehydrodolichol diphosphate | intracellular | 2.5.1.87 | DHDDS | -
(2E,6E)-farnesyl-diphosphate:isopentenyl-diphosphate farnesyltranstransferase (adding 7 isopentenyl units) | H(+) + Farnesyl diphosphate + 7 Isopentenyl diphosphate <=> 7 diphosphate(3-) + all-trans-decaprenyl diphosphate | intracellular | 2.5.1.91 | PDSS1 or PDSS2 | -
farnesyl-diphosphate:protein-cysteine farnesyltransferase | Farnesyl diphosphate + Protein-cysteine <=> diphosphate(3-) + S-Farnesyl protein | intracellular | 2.5.1.58 | FNTB or FNTA | -
CAAX protease | H2O + S-Farnesyl protein <=> a peptide + Protein C-terminal S-farnesyl-L-cysteine | intracellular | 3.4.22.-, 3.4.24.84 | RCE1 or ZMPSTE24 | -
S-Adenosyl-L-methionine:protein-C-terminal-S-farnesyl-L-cysteine O-methyltransferase | S-adenosyl-L-homocysteine + Protein C-terminal S-farnesyl-L-cysteine methyl ester <=> S-adenosyl-L-methionine + Protein C-terminal S-farnesyl-L-cysteine | intracellular | 2.1.1.100 | ICMT | -
S-(2E,6E)-farnesyl-L-cysteine oxidase | H2O + dioxygen + S-(2E,6E)-farnesyl-L-cysteine <=> (2E,6E)-farnesal + hydrogen peroxide + L-cysteine zwitterion | intracellular | 1.8.3.5, 1.8.3.6 | PCYOX1 | -

Genes: ACAT1, ACAT2, HMGCS2, HMGCS1, MVK, HMGCR, IDI2, IDI1, MVD, PMVK, GGPS1, FDPS, DHDDS, PDSS1, PDSS2, FNTB, FNTA, RCE1, ZMPSTE24, ICMT, PCYOX1